Organism: Vagococcus hydrophili. Proteins placed by automatic annotation (unreviewed entries).

Member: glucose-1-phosphate adenylyltransferase (EC 2.7.7.27). Genes: glgC (G7082_12115, A0A6G8AW31)
  alpha-D-glucose 1-phosphate + ATP + H(+) = ADP-alpha-D-glucose + diphosphate [RHEA:12120]
Member: starch synthase (EC 2.4.1.21). Genes: glgA (G7082_12125, A0A6G8AVR8)
  [(1->4)-alpha-D-glucosyl](n) + ADP-alpha-D-glucose = [(1->4)-alpha-D-glucosyl](n+1) + ADP + H(+) [RHEA:18189]

Pathway: glycogen biosynthesis (glycan biosynthesis) in Vagococcus hydrophili.
